Prephenate biosynthesis in Paraburkholderia phytofirmans PsJN

Class: Metabolic intermediate biosynthesis. Proteins placed by automatic annotation (unreviewed entries).

Sub-pathway: prephenate from chorismate
Step 1 of 1: chorismate mutase (EC 5.4.99.5). Genes: Bphyt_3076 (B2T6A4)
  chorismate = prephenate [RHEA:13897]
Step 1 of 1: chorismate mutase (EC 5.4.99.5); prephenate dehydratase (EC 4.2.1.51). Genes: Bphyt_3006 (B2T636)
  chorismate = prephenate [RHEA:13897]
  prephenate + H(+) = 3-phenylpyruvate + CO2 + H2O [RHEA:21648]
